Organism: Musa acuminata

Inferred computationally, by protein orthology, from the curated rice pathway; names of forms and residue numbers follow that pathway's proteins.

Steps in order:

Step 1: L-serine->ethanolamine+CO2
Inputs: L-Ser
Outputs: ETA + CO2
Compartment: cytosol
Enzyme or catalyst: Serine decarboxylase, carboxy-lyase activity (EC 4.1.1)
Where:
  L-Ser = L-serine zwitterion
  ETA = ethanolaminium(1+)
  Serine decarboxylase = any of Ma10_g10490, Homologues of Serine decarboxylase
  Homologues of Serine decarboxylase = any of Ma09_g08470, Ma06_g27120
Followed by: step 2

Step 2: ethanolamine+ATP->phosphoryl-ethanolamine+ADP
Inputs: ETA + ATP
Outputs: PETA + ADP
Compartment: cytosol
Enzyme or catalyst: Ethanolamine kinase, ethanolamine kinase activity (EC 2.7.1.82)
Where:
  PETA = O-phosphoethanolamine
  Ethanolamine kinase = any of Ma03_g21400, Homologues of Ethanolamine kinase
  Homologues of Ethanolamine kinase = any of Ma10_g28250, Ma07_g08650
Followed by: step 3

Step 3: phosphoryl-ethanolamine+SAM->N-methylethanolamine phosphate+SAH
Inputs: PETA + AdoMet
Outputs: N-methylethanolamine phosphate + AdoHcy
Compartment: cytosol
Where:
  AdoMet = S-adenosyl-L-methionine zwitterion
  AdoHcy = S-adenosyl-L-homocysteine zwitterion
Followed by: step 4

Step 4: N-methylethanolamine phosphate+SAM->N-dimethylethanolamine phosphate+SAH
Inputs: N-methylethanolamine phosphate + AdoMet
Outputs: N,N-dimethylethanolamine phosphate + AdoHcy
Compartment: cytosol
Enzyme or catalyst: Homologues of Phosphoethanolamine N-methyltransferase, phosphoethanolamine N-methyltransferase activity (EC 2.1.1.103)
Where:
  Homologues of Phosphoethanolamine N-methyltransferase = any of Ma01_g06280, Ma11_g10840
Followed by: step 5

Step 5: N-dimethylethanolamine phosphate+SAM->phosphoryl-choline+SAH
Inputs: N,N-dimethylethanolamine phosphate + AdoMet
Outputs: ChoP + AdoHcy
Compartment: cytosol
Where:
  ChoP = phosphocholine

Members (8): Ma01_g06280, Ma03_g21400, Ma06_g27120, Ma07_g08650, Ma09_g08470, Ma10_g10490, Ma10_g28250, Ma11_g10840

Name of the pathway: Choline biosynthesis I
Plant Reactome R-MAC-1119556; GO: choline biosynthetic process (GO:0042425)

Parent pathway: Fatty acid and lipid metabolism